L-methionine biosynthesis via de novo pathway in Paenibacillus albicereus

Class: Amino-acid biosynthesis. Proteins placed by automatic annotation (unreviewed entries).

Sub-pathway: L-homoserine from L-aspartate
Step 1 of 3: aspartate kinase (EC 2.7.2.4). Genes: HGI30_09580 (A0A6H2GWK4), dapG (HGI30_12135, A0A6H2GXS4)
  L-aspartate + ATP = 4-phospho-L-aspartate + ADP [RHEA:23776]
Step 3 of 3: homoserine dehydrogenase (EC 1.1.1.3). Genes: HGI30_15770 (A0A6H2GZV9)
  L-homoserine + NADP(+) = L-aspartate 4-semialdehyde + NADPH + H(+) [RHEA:15761]

Sub-pathway: L-methionine from L-homocysteine (MetE route)
Step 1 of 1: 5-methyltetrahydropteroyltriglutamate--homocysteine S-methyltransferase (EC 2.1.1.14). Genes: metE (HGI30_18960, A0A6H2H192)
  5-methyltetrahydropteroyltri-L-glutamate + L-homocysteine = tetrahydropteroyltri-L-glutamate + L-methionine [RHEA:21196]

Sub-pathway: L-methionine from L-homocysteine (MetH route)
Step 1 of 1: methionine synthase (EC 2.1.1.13). Genes: metH (HGI30_10960, A0A6H2GY10)
  (6S)-5-methyl-5,6,7,8-tetrahydrofolate + L-homocysteine = (6S)-5,6,7,8-tetrahydrofolate + L-methionine [RHEA:11172]

Sub-pathway: O-acetyl-L-homoserine from L-homoserine
Step 1 of 1: homoserine O-acetyltransferase (EC 2.3.1.31). Genes: metA (HGI30_17675, A0A6H2H0P4)
  L-homoserine + acetyl-CoA = O-acetyl-L-homoserine + CoA [RHEA:13701]
